A KEGG organism pathway
Organism: Actinoplanes ianthinogenes (Prokaryotes > Bacteria > Actinomycetota > Actinoplanes)
Projected from a reference pathway through KEGG orthologs, so not all of it need apply to this organism.

## Reaction sequence 1 (genes listed for only part of it)
1. Sulfur-carrier protein => Adenylyl-[sulfur-carrier protein]. Reaction R07459. No gene is listed for this step.
2. Adenylyl-[sulfur-carrier protein] => Thiocarboxy-[sulfur-carrier protein]. Reaction R07461. No gene is listed for this step.
3. New starting compound: Glycine => Iminoglycine. Glycine + Oxygen <=> Iminoglycine + Hydrogen peroxide (R07463, EC 1.4.3.19). Catalysed by glycine oxidase: Aiant_49800, Aiant_51810.
4. 1-Deoxy-D-xylulose 5-phosphate + Iminoglycine + Thiocarboxy-[sulfur-carrier protein] => 2-[(2R,5Z)-2-Carboxy-4-methylthiazol-5(2H)-ylidene]ethyl phosphate. 1-Deoxy-D-xylulose 5-phosphate + Iminoglycine + Thiocarboxy-[sulfur-carrier protein] <=> 2-[(2R,5Z)-2-Carboxy-4-methylthiazol-5(2H)-ylidene]ethyl phosphate + Sulfur-carrier protein + 2 H2O (R10247, EC 2.8.1.10). Catalysed by thiazole synthase: thiG (Aiant_49820).
5. 2-[(2R,5Z)-2-Carboxy-4-methylthiazol-5(2H)-ylidene]ethyl phosphate => 2-(2-Carboxy-4-methylthiazol-5-yl)ethyl phosphate. Reaction R09977. No gene is listed for this step.
6. New starting compound: Aminoimidazole ribotide => 4-Amino-2-methyl-5-(phosphooxymethyl)pyrimidine. Aminoimidazole ribotide + S-Adenosyl-L-methionine <=> 4-Amino-2-methyl-5-(phosphooxymethyl)pyrimidine + 5'-Deoxyadenosine + L-Methionine + Formate + CO (R03472, EC 4.1.99.17). Catalysed by phosphomethylpyrimidine synthase: thiC (Aiant_49850).
7. 4-Amino-2-methyl-5-(phosphooxymethyl)pyrimidine => 4-Amino-5-hydroxymethyl-2-methylpyrimidine diphosphate. ATP + 4-Amino-2-methyl-5-(phosphooxymethyl)pyrimidine <=> ADP + 4-Amino-5-hydroxymethyl-2-methylpyrimidine diphosphate (R04509, EC 2.7.4.7). Catalysed by hydroxymethylpyrimidine/phosphomethylpyrimidine kinase: Aiant_49840.
8. 4-Amino-5-hydroxymethyl-2-methylpyrimidine diphosphate + 2-(2-Carboxy-4-methylthiazol-5-yl)ethyl phosphate => Thiamin monophosphate. 4-Amino-5-hydroxymethyl-2-methylpyrimidine diphosphate + 2-(2-Carboxy-4-methylthiazol-5-yl)ethyl phosphate <=> Thiamin monophosphate + Diphosphate + CO2 (R10712, EC 2.5.1.3). Catalysed by thiamine-phosphate pyrophosphorylase: thiE_1 (Aiant_49790), thiE_2 (Aiant_49830).
9. Thiamin monophosphate => Thiamin diphosphate. ATP + Thiamin monophosphate <=> ADP + Thiamin diphosphate (R00617, EC 2.7.4.16). Catalysed by thiamine-monophosphate kinase: thiL (Aiant_31690).

## Reaction sequence 2 (genes listed for only part of it)
1. 5-(2-Hydroxyethyl)-4-methylthiazole => 4-Methyl-5-(2-phosphooxyethyl)thiazole. Reaction R04448. No gene is listed for this step.
2. New starting compound: 4-Amino-5-hydroxymethyl-2-methylpyrimidine => 4-Amino-2-methyl-5-(phosphooxymethyl)pyrimidine. ATP + 4-Amino-5-hydroxymethyl-2-methylpyrimidine <=> ADP + 4-Amino-2-methyl-5-(phosphooxymethyl)pyrimidine (R03471, EC 2.7.1.49). Catalysed by hydroxymethylpyrimidine/phosphomethylpyrimidine kinase: Aiant_49840.
3. 4-Amino-2-methyl-5-(phosphooxymethyl)pyrimidine => 4-Amino-5-hydroxymethyl-2-methylpyrimidine diphosphate. Reaction R04509 (Aiant_49840), as in step 7 of reaction sequence 1.
4. 4-Amino-5-hydroxymethyl-2-methylpyrimidine diphosphate + 4-Methyl-5-(2-phosphooxyethyl)thiazole => Thiamin monophosphate. 4-Amino-5-hydroxymethyl-2-methylpyrimidine diphosphate + 4-Methyl-5-(2-phosphooxyethyl)thiazole <=> Diphosphate + Thiamin monophosphate (R03223, EC 2.5.1.3). Catalysed by thiamine-phosphate pyrophosphorylase: thiE_1, thiE_2.

## Further reactions
* Thiamin monophosphate => Thiamine. Thiamin monophosphate + H2O <=> Thiamine + Orthophosphate (R02135, EC 3.1.3.1, 3.1.3.100). Catalysed by alkaline phosphatase: phoA (Aiant_27020); ribosome biogenesis GTPase / thiamine phosphate phosphatase: rsgA_1 (Aiant_34120), rsgA_2 (Aiant_61870).
* Thiamin diphosphate => Thiamin monophosphate. Thiamin diphosphate + H2O <=> Thiamin monophosphate + Orthophosphate (R00615, EC 3.6.1.-). Catalysed by ribosome biogenesis GTPase / thiamine phosphate phosphatase: rsgA_1, rsgA_2.
* Thiamin diphosphate => Thiamin triphosphate. Thiamin diphosphate + ADP <=> Thiamin triphosphate + AMP (R11319, EC 2.7.4.3). Catalysed by adenylate kinase: adk_1 (Aiant_20400), adk_2 (Aiant_49650).
* D-Glyceraldehyde 3-phosphate + Pyruvate => 1-Deoxy-D-xylulose 5-phosphate. Pyruvate + D-Glyceraldehyde 3-phosphate <=> 1-Deoxy-D-xylulose 5-phosphate + CO2 (R05636, EC 2.2.1.7). Catalysed by 1-deoxy-D-xylulose-5-phosphate synthase: dxs (Aiant_29160).
* [Enzyme]-cysteine + L-Cysteine => [Enzyme]-S-sulfanylcysteine. [Enzyme]-cysteine + L-Cysteine <=> [Enzyme]-S-sulfanylcysteine + L-Alanine (R07460, EC 2.8.1.7). Catalysed by cysteine desulfurase: iscS (Aiant_32300), Aiant_59010.

This pathway is Thiamine metabolism - Actinoplanes ianthinogenes.
KEGG pathway aih00730
Class: Metabolism > Metabolism of cofactors and vitamins
